Organism: Catagonus wagneri. Proteins placed by automatic annotation (unreviewed entries).

Other members. Genes: PHKA1 (A0A8C3VN20), PHKB (A0A8C3VRR7), PHKA2 (A0A8C3YIW1)

Pathway: glycogen metabolism (glycan biosynthesis) in Catagonus wagneri.
